Organism: Rattus norvegicus (translated from human by orthology)

Regulation collected from pathway and interaction resources:
Signalling regulators without a cited paper, each activates [this gene product]: Eif5b, Eif6 [Wang]
Ctnnb1 induces transcription of [this gene product] [TFactS; PMID 17273793]
Binding partners, no direction known: A0A8I5ZVN3 [HINT, Wang; PMID 23636399, 25901680, 25957688, 29143818, 31080011, 31160784, 32268098, 32601485, 32669547, 32680882, 32687489, 33009412, 33479117, 35674491, 36259929, 36302773, 36909531, 37020024, 37410842, 37491604, 37992713, 38227611, 38383785, 38383789]; A6K1C4 [HINT, Wang; PMID 23636399, 25901680, 25957688, 29143818, 31080011, 31160784, 32268098, 32601485, 32669547, 32680882, 32687489, 33009412, 33479117, 35674491, 36259929, 36302773, 36909531, 37020024, 37410842, 37491604, 37992713, 38227611, 38383785, 38383789]; Blmh [HPRD, Lit-BM-17; PMID 10353821]; Chd3 [HPRD, SPIKE; PMID 16169070]; LOC103694242 [HINT, Wang; PMID 25901680, 29143818, 31080011, 31160784, 32268098, 32601485, 32669547, 32680882, 32687489, 33009412, 33479117, 35674491, 36259929, 36909531, 37020024, 37410842, 37491604, 37992713, 38227611, 38383785]; LOC134480579 [HINT, Wang; PMID 23636399, 25901680, 25957688, 29143818, 31080011, 31160784, 32268098, 32601485, 32669547, 32680882, 32687489, 33009412, 33479117, 35674491, 36259929, 36302773, 36909531, 37020024, 37410842, 37491604, 37992713, 38227611, 38383785, 38383789]; LOC134480843 [HINT, Wang; PMID 23636399, 25901680, 25957688, 29143818, 31080011, 31160784, 32268098, 32601485, 32669547, 32680882, 32687489, 33009412, 33479117, 35674491, 36259929, 36302773, 36909531, 37020024, 37410842, 37491604, 37992713, 38227611, 38383785, 38383789]; Rpl18 [HINT, Wang; PMID 23636399, 25901680, 25957688, 29143818, 31080011, 31160784, 32268098, 32601485, 32669547, 32680882, 32687489, 33009412, 33479117, 35674491, 36259929, 36302773, 36909531, 37020024, 37410842, 37491604, 37992713, 38227611, 38383785, 38383789]; Rpl21-ps25 [HINT, Wang; PMID 23636399, 25901680, 25957688, 29143818, 31080011, 31160784, 32268098, 32601485, 32669547, 32680882, 32687489, 33009412, 33479117, 35674491, 36259929, 36302773, 36909531, 37020024, 37410842, 37491604, 37992713, 38227611, 38383785, 38383789]; Rpl5 [HINT, Wang; PMID 23636399, 25957688, 29143818, 31080011, 31160784, 32268098, 32601485, 32669547, 32680882, 32687489, 33009412, 33479117, 35674491, 36259929, 36302773, 36909531, 37020024, 37410842, 37491604, 37992713, 38227611, 38383785, 38383789]; Rpl6 [HINT, HPRD, Wang; PMID 29143818, 31080011, 31160784, 32601485, 32669547, 32680882, 32687489, 33009412, 35674491, 36259929, 36909531, 37020024, 37410842, 37491604, 37992713, 38227611, 38383785, 6468376]

Target: LOC120094652
Identifier: A0A8I5ZNX1